Pyruvate fermentation to lactate in Paenibacillus lentus

Class: Fermentation. Proteins placed by automatic annotation (unreviewed entries).

Sub-pathway: (S)-lactate from pyruvate
Step 1 of 1: L-lactate dehydrogenase (EC 1.1.1.27). Genes: ldh (EIM92_15730, A0A3Q8SCB5)
  (S)-lactate + NAD(+) = pyruvate + NADH + H(+) [RHEA:23444]
